AGORA2 Brevibacillus borstelensis AK1: ROS detoxification
Organism: Brevibacillus borstelensis AK1
3 reactions and 9 genes.

1. Superoxide Dismutase (SPODM), EC 1.15.1.1
   2 H+ + 2 superoxide → Hydrogen peroxide + O2  (cytosol)
   Genes: g.31926.CDS.4291 or g.31926.CDS.1002 or g.31926.CDS.3525
   KEGG R00275; MetaNetX MNXR104498

2. hydrogen peroxide reductase (thioredoxin) (THIORDXi), EC 1.11.1.7
   Hydrogen peroxide + Reduced thioredoxin → 2 H2O + Oxidized thioredoxin  (cytosol)
   Genes: g.31926.CDS.4769 or g.31926.CDS.2579 or g.31926.CDS.74 or g.31926.CDS.4601
   MetaNetX MNXR84323

3. Hydrogen-Peroxide:Hydrogen-Peroxide Oxidoreductase Ec:1.11.1.6 (r0010)
   2 Hydrogen peroxide → 2 H2O + O2  (cytosol)
   Genes: (g.31926.CDS.5168 or g.31926.CDS.3274) or (g.31926.CDS.5168 or g.31926.CDS.3274)
   MetaNetX MNXR1045